L-threonine biosynthesis in Halobacillus locisalis

Class: Amino-acid biosynthesis. Proteins placed by automatic annotation (unreviewed entries).

Sub-pathway: L-threonine from L-aspartate
Step 1 of 5: aspartate kinase (EC 2.7.2.4). Genes: H0266_01970 (A0A838CPI9), dapG (H0266_03985, A0A838CQZ1)
  L-aspartate + ATP = 4-phospho-L-aspartate + ADP [RHEA:23776]
Step 2 of 5: aspartate-semialdehyde dehydrogenase (EC 1.2.1.11). Genes: asd (H0266_03990, A0A838CPR8)
  L-aspartate 4-semialdehyde + phosphate + NADP(+) = 4-phospho-L-aspartate + NADPH + H(+) [RHEA:24284]
Step 3 of 5: homoserine dehydrogenase (EC 1.1.1.3). Genes: H0266_11575 (A0A838CUF9)
  L-homoserine + NADP(+) = L-aspartate 4-semialdehyde + NADPH + H(+) [RHEA:15761]
Step 4 of 5: homoserine kinase (EC 2.7.1.39). Genes: thrB (H0266_11565, A0A838CUD0)
  L-homoserine + ATP = O-phospho-L-homoserine + ADP + H(+) [RHEA:13985]
Step 5 of 5: threonine synthase (EC 4.2.3.1). Genes: H0266_11570 (A0A838CTR0)
  O-phospho-L-homoserine + H2O = L-threonine + phosphate [RHEA:10840]
